Glycolysis / Gluconeogenesis - Sphingomonas daechungensis
KEGG pathway sdh00010
Organism: Sphingomonas daechungensis (Prokaryotes > Bacteria > Alphaproteobacteria > Sphingomonas)
Genes are placed on KEGG's reference pathway by orthology. The organism may not use every step.
Only part of this genome's gene assignments is listed here.
Class: Metabolism > Carbohydrate metabolism

[Pyruvate oxidation, pyruvate => acetyl-CoA (module M00307, complete in this genome)]
(1) Pyruvate + Thiamin diphosphate => 2-(alpha-Hydroxyethyl)thiamine diphosphate. Pyruvate + Thiamin diphosphate <=> 2-(alpha-Hydroxyethyl)thiamine diphosphate + CO2 (R00014, EC 1.2.4.1). Catalysed by pyruvate dehydrogenase E1 component subunit alpha: pdhA (H9L15_10845); pyruvate dehydrogenase E1 component subunit beta: H9L15_10840.
(2) 2-(alpha-Hydroxyethyl)thiamine diphosphate + Enzyme N6-(lipoyl)lysine <=> [Dihydrolipoyllysine-residue acetyltransferase] S-acetyldihydrolipoyllysine + Thiamin diphosphate (R03270, EC 1.2.4.1). Catalysed by pyruvate dehydrogenase E1 component subunit alpha: pdhA; pyruvate dehydrogenase E1 component subunit beta: H9L15_10840.
(3) [Dihydrolipoyllysine-residue acetyltransferase] S-acetyldihydrolipoyllysine <=> Acetyl-CoA + Enzyme N6-(dihydrolipoyl)lysine. Acetyl-CoA + Enzyme N6-(dihydrolipoyl)lysine <=> CoA + [Dihydrolipoyllysine-residue acetyltransferase] S-acetyldihydrolipoyllysine (R02569, EC 2.3.1.12). Catalysed by pyruvate dehydrogenase E2 component (dihydrolipoyllysine-residue acetyltransferase): H9L15_02615.
  Alternative to steps 1-3: Pyruvate => Acetyl-CoA. Pyruvate + CoA + NAD+ <=> Acetyl-CoA + CO2 + NADH + H+ (R00209, EC 1.2.1.104). Catalysed by pyruvate dehydrogenase E1 component subunit alpha: pdhA; pyruvate dehydrogenase E1 component subunit beta: H9L15_10840; dihydrolipoyl dehydrogenase: lpdA (H9L15_02600); pyruvate dehydrogenase E2 component (dihydrolipoyllysine-residue acetyltransferase): H9L15_02615. Alternatively: 2 Reduced ferredoxin + Acetyl-CoA + CO2 + 2 H+ <=> 2 Oxidized ferredoxin + Pyruvate + CoA (R01196, EC 1.2.7.11). Catalysed by 2-oxoglutarate/2-oxoacid ferredoxin oxidoreductase subunit alpha: H9L15_01955; 2-oxoglutarate/2-oxoacid ferredoxin oxidoreductase subunit beta: H9L15_01950.
(4) Enzyme N6-(dihydrolipoyl)lysine <=> Enzyme N6-(lipoyl)lysine. Enzyme N6-(dihydrolipoyl)lysine + NAD+ <=> Enzyme N6-(lipoyl)lysine + NADH + H+ (R07618, EC 1.8.1.4). Catalysed by dihydrolipoyl dehydrogenase: lpdA.

[Glycolysis (Embden-Meyerhof pathway), glucose => pyruvate (module M00001, partly present)]
(1) alpha-D-Glucose => alpha-D-Glucose 6-phosphate. ATP + alpha-D-Glucose <=> ADP + alpha-D-Glucose 6-phosphate (R01786, EC 2.7.1.2). Catalysed by glucokinase: H9L15_02695, glk (H9L15_10760).
(2) alpha-D-Glucose 6-phosphate <=> D-Fructose 6-phosphate. Reaction R13199.
(3) D-Fructose 6-phosphate => D-Fructose 1,6-bisphosphate. ATP + D-Fructose 6-phosphate <=> ADP + D-Fructose 1,6-bisphosphate (R00756, EC 2.7.1.11). Catalysed by ATP-dependent phosphofructokinase / diphosphate-dependent phosphofructokinase: H9L15_03730.
(4) D-Fructose 1,6-bisphosphate <=> Glycerone phosphate + D-Glyceraldehyde 3-phosphate (R01068, EC 4.1.2.13). Catalysed by fructose-bisphosphate aldolase, class I: H9L15_09220.
(5) Glycerone phosphate <=> D-Glyceraldehyde 3-phosphate. Reaction R01015.
(6) D-Glyceraldehyde 3-phosphate <=> 3-Phospho-D-glyceroyl phosphate. D-Glyceraldehyde 3-phosphate + Orthophosphate + NAD+ <=> 3-Phospho-D-glyceroyl phosphate + NADH + H+ (R01061, EC 1.2.1.12). Catalysed by glyceraldehyde 3-phosphate dehydrogenase (phosphorylating): gap (H9L15_09205).
(7) 3-Phospho-D-glyceroyl phosphate <=> 3-Phospho-D-glycerate. ATP + 3-Phospho-D-glycerate <=> ADP + 3-Phospho-D-glyceroyl phosphate (R01512, EC 2.7.2.3). Catalysed by phosphoglycerate kinase: H9L15_09210.
(8) 3-Phospho-D-glycerate <=> 2-Phospho-D-glycerate. Reaction R01518.
(9) 2-Phospho-D-glycerate <=> Phosphoenolpyruvate. 2-Phospho-D-glycerate <=> Phosphoenolpyruvate + H2O (R00658, EC 4.2.1.11). Catalysed by enolase 1/2/3: eno (H9L15_10860).
(10) Phosphoenolpyruvate => Pyruvate. Reaction R00200.

[Further reactions]
  D-Fructose 1,6-bisphosphate => D-Fructose 6-phosphate. D-Fructose 1,6-bisphosphate + H2O <=> D-Fructose 6-phosphate + Orthophosphate (R00762, EC 3.1.3.11). Catalysed by fructose-1,6-bisphosphatase II / sedoheptulose-1,7-bisphosphatase: glpX (H9L15_15595).
  alpha-D-Glucose <=> beta-D-Glucose (R01602, EC 5.1.3.3). Catalysed by aldose 1-epimerase: H9L15_04765.
  beta-D-Glucose => beta-D-Glucose 6-phosphate. ATP + beta-D-Glucose <=> ADP + beta-D-Glucose 6-phosphate (R01600, EC 2.7.1.2). Catalysed by glucokinase: H9L15_02695, glk.
  D-Fructose 6-phosphate <=> D-Fructose 1,6-bisphosphate. Diphosphate + D-Fructose 6-phosphate <=> Orthophosphate + D-Fructose 1,6-bisphosphate (R00764, EC 2.7.1.90). Catalysed by ATP-dependent phosphofructokinase / diphosphate-dependent phosphofructokinase: H9L15_03730.
  Ethanol <=> Acetaldehyde. Ethanol + NAD+ <=> Acetaldehyde + NADH + H+ (R00754, EC 1.1.1.1). Catalysed by S-(hydroxymethyl)glutathione dehydrogenase / alcohol dehydrogenase: H9L15_16215.

[Modules complete in this genome]
  Pyruvate oxidation, pyruvate => acetyl-CoA (M00307)
